A KEGG organism pathway
Organism: Devosia neptuniae (Prokaryotes > Bacteria > Alphaproteobacteria > Devosia)
Projected from a reference pathway through KEGG orthologs, so not all of it need apply to this organism.

## Reactions
* L-Glutamate => L-Glutamyl 5-phosphate. ATP + L-Glutamate <=> ADP + L-Glutamyl 5-phosphate (R00239, EC 2.7.2.11). Catalysed by glutamate 5-kinase: proB (N8A98_10250).
* L-Glutamyl 5-phosphate => L-Glutamate 5-semialdehyde. L-Glutamate 5-semialdehyde + Orthophosphate + NADP+ <=> L-Glutamyl 5-phosphate + NADPH + H+ (R03313, EC 1.2.1.41). Catalysed by glutamate-5-semialdehyde dehydrogenase: N8A98_10245.

This pathway is Carbapenem biosynthesis - Devosia neptuniae.
KEGG pathway dnp00332
Class: Metabolism > Biosynthesis of other secondary metabolites
